# Nonribosomal peptide structures - Delftia sp. Cs1-4
KEGG pathway del01054
Organism: Delftia sp. Cs1-4 (Prokaryotes > Bacteria > Betaproteobacteria > Delftia)
Genes are placed on KEGG's reference pathway by orthology. The organism may not use every step.
Class: Metabolism > Metabolism of terpenoids and polyketides

[Genes]
  DelCs14_0072: aspartate racemase [K01779; EC 5.1.1.13]

[Compounds on the reference map, across all species]
L-Serine; Viomycin; Bleomycin B2; Microcystin LR; Gramicidin S; Pristinamycin IA; Mycosubtilin; Tyrocidine; Fengycin; Surfactin; Lichenysin D; Iturin A; Bacillomycin D; Syringomycin; Bacitracin A; Aminomalonyl-[acp]; Colibactin
